# Lipid metabolism > glycerolipid biosynthesis > triacylglycerol

Organism: Secale cereale
Source: MapMan bin assignment (PLAZA 5.0)

Lipid metabolism > glycerolipid biosynthesis > triacylglycerol > acyl-CoA:diacylglycerol acyltransferase activities (9):
- GWHGASIY020374
- GWHGASIY001010
- GWHGASIY038145
- GWHGASIY020352
- GWHGASIY003700
- GWHGASIY001641
- GWHGASIY040079
- GWHGASIY038144
- GWHGASIY043206

Lipid metabolism > glycerolipid biosynthesis > triacylglycerol > phospholipid:diacylglycerol acyltransferase activities (2):
GWHGASIY026112, GWHGASIY026132

Identifier: 5.2.3
Parent bin: Lipid metabolism > glycerolipid biosynthesis
Child terms with annotated genes: Lipid metabolism > glycerolipid biosynthesis > triacylglycerol > acyl-CoA:diacylglycerol acyltransferase activities (9); Lipid metabolism > glycerolipid biosynthesis > triacylglycerol > phospholipid:diacylglycerol acyltransferase activities (2)
